Acetyl-CoA biosynthesis in Neisseria bacilliformis ATCC BAA-1200

Class: Metabolic intermediate biosynthesis. Proteins placed by automatic annotation (unreviewed entries).

Sub-pathway: acetyl-CoA from acetate
Step 1 of 2: acetate kinase (EC 2.7.2.1). Genes: ackA (HMPREF9123_0202, F2B959)
  acetate + ATP = acetyl phosphate + ADP [RHEA:11352]
